16bestgem Heterosigma akashiwo: pyruvate fermentation to isobutanol (engineered)
Organism: Heterosigma akashiwo
3 reactions and 6 genes.

1. (S)-2-acetolactate pyruvate-lyase (carboxylating)
   H+ + 2 pyruvate => (S)-2-acetolactate + CO2  (cytosol)
   Genes: (H_akashiwo_Contig1780_3_1) or (H_akashiwo_Contig144_31_1)

2. (R)-2,3-Dihydroxy-3-methylbutanoate:NADP+ oxidoreductase (isomerizing)
   (S)-2-acetolactate + NADPH + H+ => (2R)-2,3-dihydroxy-3-methylbutanoate + NADP+  (cytosol)
   Genes: (H_akashiwo_Contig81_7_1) or (H_akashiwo_Contig48_10_1 and H_akashiwo_Contig253_19_1)

3. (R)-2,3-Dihydroxy-3-methylbutanoate hydro-lyase
   (2R)-2,3-dihydroxy-3-methylbutanoate => 3-methyl-2-oxobutanoate + H2O  (cytosol)
   Genes: H_akashiwo_Contig250_23_2

Genes: H_akashiwo_Contig81_7_1, H_akashiwo_Contig48_10_1, H_akashiwo_Contig253_19_1, H_akashiwo_Contig1780_3_1, H_akashiwo_Contig144_31_1, H_akashiwo_Contig250_23_2